# Lipid metabolism > lipid degradation > triacylglycerol lipase activities

Organism: Helianthus annuus
Source: MapMan bin assignment (PLAZA 5.0)

Lipid metabolism > lipid degradation > triacylglycerol lipase activities > monoacylglycerol lipase (7):
HanXRQChr02g0053501, HanXRQChr04g0114491, HanXRQChr07g0195361, HanXRQChr07g0200781, HanXRQChr09g0246181, HanXRQChr09g0252711, HanXRQChr14g0438461

Lipid metabolism > lipid degradation > triacylglycerol lipase activities > diacyl-/triacylglycerol lipase activities (16):
HanXRQChr01g0008241, HanXRQChr09g0277331, HanXRQChr12g0373721, HanXRQChr11g0333531, HanXRQChr09g0263801, HanXRQChr04g0103201, HanXRQChr09g0263811, HanXRQChr06g0176801, HanXRQChr15g0490301, HanXRQChr04g0103191, HanXRQChr09g0263781, HanXRQChr02g0058791, HanXRQChr10g0296971, HanXRQChr15g0486941, HanXRQChr13g0395891, HanXRQChr04g0103171

Identifier: 5.7.1
Parent bin: Lipid metabolism > lipid degradation
Child terms with annotated genes: Lipid metabolism > lipid degradation > triacylglycerol lipase activities > monoacylglycerol lipase (7); Lipid metabolism > lipid degradation > triacylglycerol lipase activities > diacyl-/triacylglycerol lipase activities (16)
